MapMan bin: RNA biosynthesis > RNA polymerase II-dependent transcription > transcription co-activation > SAGA complex > SPT recruitment module > component SPT20/ADA5
Species: Brassica oleracea
Database: MapMan bin assignment (PLAZA 5.0)
Identifier: 15.3.4.3.3.3
Parent bin: RNA biosynthesis > RNA polymerase II-dependent transcription > transcription co-activation > SAGA complex > SPT recruitment module

Genes assigned to this bin (2):
- BolC2t09038H
- BolC6t39719H
